L-phenylalanine biosynthesis in Marchantia polymorpha subsp. ruderalis

Class: Amino-acid biosynthesis. Proteins placed by automatic annotation (unreviewed entries).

Sub-pathway: L-phenylalanine from L-arogenate
Step 1 of 1: arogenate dehydratase (EC 4.2.1.91). Genes: AXG93_868s1230 (A0A176VMU8)
  L-arogenate + H(+) = L-phenylalanine + CO2 + H2O [RHEA:12536]

Sub-pathway: phenylpyruvate from prephenate
Step 1 of 1: prephenate dehydratase (EC 4.2.1.51); arogenate dehydratase (EC 4.2.1.91). Genes: AXG93_4010s1270 (A0A176VH86), AXG93_1217s1500 (A0A176VSX7)
  prephenate + H(+) = 3-phenylpyruvate + CO2 + H2O [RHEA:21648]
  L-arogenate + H(+) = L-phenylalanine + CO2 + H2O [RHEA:12536]
